Organism: Nannizzia gypsea CBS 118893. Proteins placed by automatic annotation (unreviewed entries).

Other members. Genes: MGYG_04246 (E4URY5)

Pathway: S-adenosylmethioninamine biosynthesis (amine and polyamine biosynthesis) in Nannizzia gypsea CBS 118893.
